# Tyrosine Biosynthesis (PW401412)

Organism: Campylobacter showae CSUNSWCD
Category: Metabolic
Propagated by homology from PW000806

## Reactions among these elements
1. L-Tyrosine + Oxoglutaric acid <=> 4-Hydroxyphenylpyruvic acid + L-Glutamic acid; enzyme: Aspartate aminotransferase

## Proteins
Aspartate aminotransferase; Transport protein

## Genes in the diagram
CSUNSWCD_2360, CSUNSWCD_2108, CSUNSWCD_2273, CSUNSWCD_1417, CSUNSWCD_2135

## Compounds and other labels in the diagram
2-iminoacetate; 4-Hydroxyphenylpyruvic acid; 5'-Deoxyadenosine; Carbon dioxide; Chorismate; Hydrogen Ion; L-Glutamic acid; L-Methionine; L-Tyrosine; NAD; NADH; NADP; NADPH; O-Phosphotyrosine; Oxoglutaric acid; p-Cresol; Phosphate; Prephenate; Protein; S-Adenosylmethionine; Thiazole; Water

## Summary
Tyrosine is one of the amino acid used in protein synthesis. The tyrosine biosynthesis pathways is connected with the chorismate biosynthesis pathway. Chorismate biosynthesis produce the chorismate, which can further be converted to prephenate by T-protein. Combined with cofactor, NAD, prephenate has been further converted to 4-Hydroxyphenylpyruvic acid by T-protein with generated NADH and carbon dioxide. Tyrosine aminotransferase catalyzes 4-Hydroxyphenylpyruvic acid to tyrosine, and also converts glutamic acid to oxoglutaric acid. Tyrosine will be further catalyzed into various molecules such as 2-iminoacetate, p-Cresol, 5'Deoxyadenosine and L-Methionine; or it will be exported from cell via the lysine exporter.